Membrane Lipid Metabolism in Spiroplasma syrphidicola EA 1
Subsystem of EMBL GEMs Spiroplasma syrphidicola EA 1, a genome-scale metabolic model of Spiroplasma syrphidicola EA 1. It holds 13 reactions.
The model file names no subsystems; reactions are grouped by the subsystem or pathway that their identifiers have in BiGG, VMH, KEGG or MetaCyc, so a group may be only a fragment of its pathway.

reaction | equation | compartment | EC | gene rule | PMID
ACACT8r: Acetyl-CoA acyltransferase (hexadecanoyl-CoA), (r) | 3-Oxooctadecanoyl-CoA + CoA ⇌ Acetyl-CoA + Palmitoyl-CoA (n-C16:0CoA) | cytosol | - | - | -
ACACT1r: Acetyl-CoA C-acetyltransferase | 2 Acetyl-CoA ⇌ Acetoacetyl-CoA + CoA | cytosol | 2.3.1.9 | - | -
ACACT7r: Acetyl-CoA C-acyltransferase (tetradecanoyl-CoA) (r) | Acetyl-CoA + Tetradecanoyl-CoA (n-C14:0CoA) ⇌ 3-Oxohexadecanoyl-CoA + CoA | cytosol | 2.3.1.9 | - | -
HACD7: 3-hydroxyacyl-CoA dehydrogenase (3-oxohexadecanoyl-CoA) | 3-Oxohexadecanoyl-CoA + H+ + NADH ⇌ (S)-3-Hydroxyhexadecanoyl-CoA + NAD+ | cytosol | 1.1.1.35 | - | -
ECOAH7: 3-hydroxyacyl-CoA dehydratase (3-hydroxyhexadecanoyl-CoA) | (S)-3-Hydroxyhexadecanoyl-CoA ⇌ H2O + Trans-Hexadec-2-enoyl-CoA | cytosol | 4.2.1.74 | - | -
CTECOAI7: 3-cis-2-trans-enoyl-CoA isomerase | Hexadecenoyl-CoA (n-C16:1CoA) ⇌ Trans-Hexadec-2-enoyl-CoA | cytosol | 5.3.3.8 | - | -
ACCOAC: Acetyl-CoA carboxylase | Acetyl-CoA + ATP + Bicarbonate → ADP + H+ + Malonyl-CoA + Phosphate | cytosol | 6.4.1.2 | - | -
MCOATA: Malonyl-CoA-ACP transacylase | Acyl carrier protein + Malonyl-CoA ⇌ CoA + Malonyl-[acyl-carrier protein] | cytosol | 2.3.1.86 | - | -
C161SN: Fatty acid biosynthesis (n-C16:1) | Acetoacetyl-ACP + 19 H+ + 6 Malonyl-[acyl-carrier protein] + 13 NADPH → 6 Acyl carrier protein + 6 CO2 + 7 H2O + Cis-hexadec-9-enoyl-[acyl-carrier protein] (n-C16:1) + 13 NADP+ | cytosol | - | - | -
KAS15: Beta-ketoacyl-ACP synthase (2) | Acetyl-CoA + H+ + Malonyl-[acyl-carrier protein] → Acetoacetyl-ACP + CO2 + CoA | cytosol | 2.3.1.180 | - | -
CTECOAI8: 3-cis-2-trans-enoyl-CoA isomerase | Octadecenoyl-CoA (n-C18:1CoA) ⇌ Trans-Octadec-2-enoyl-CoA | cytosol | 5.3.3.8 | - | -
ECOAH8: 3-hydroxyacyl-CoA dehydratase (3-hydroxyoctadecanoyl-CoA) | (S)-3-Hydroxyoctadecanoyl-CoA ⇌ H2O + Trans-Octadec-2-enoyl-CoA | cytosol | 4.2.1.134 | - | -
HACD8: 3-hydroxyacyl-CoA dehydrogenase (3-oxooctadecanoyl-CoA), peroxisomal | 3-Oxooctadecanoyl-CoA + H+ + NADH ⇌ (S)-3-Hydroxyoctadecanoyl-CoA + NAD+ | cytosol | 1.1.1.35 | - | -